A KEGG organism pathway
Organism: Enterobacter cancerogenus (Prokaryotes > Bacteria > Enterobacteria > Enterobacter)
Derived from the reference map by orthology, which does not show that the pathway is active here.

[Reactions]
- 5-Carboxy-2-pentenoyl-CoA => (3S)-3-Hydroxyadipyl-CoA. 5-Carboxy-2-pentenoyl-CoA + H2O <=> (3S)-3-Hydroxyadipyl-CoA (R06942, EC 4.2.1.17). Catalysed by enoyl-CoA hydratase: CWI88_12205; 3-hydroxyacyl-CoA dehydrogenase / enoyl-CoA hydratase / 3-hydroxybutyryl-CoA epimerase: fadJ (CWI88_06520); 3-hydroxyacyl-CoA dehydrogenase / enoyl-CoA hydratase / 3-hydroxybutyryl-CoA epimerase / enoyl-CoA isomerase: fadB (CWI88_21650).
- (3S)-3-Hydroxyadipyl-CoA => 3-Oxoadipyl-CoA. (3S)-3-Hydroxyadipyl-CoA + NAD+ <=> 3-Oxoadipyl-CoA + NADH + H+ (R06941, EC 1.1.1.35). Catalysed by 3-hydroxyacyl-CoA dehydrogenase / enoyl-CoA hydratase / 3-hydroxybutyryl-CoA epimerase: fadJ; 3-hydroxyacyl-CoA dehydrogenase / enoyl-CoA hydratase / 3-hydroxybutyryl-CoA epimerase / enoyl-CoA isomerase: fadB.

This pathway is Caprolactam degradation - Enterobacter cancerogenus.
KEGG pathway ecan00930
Class: Metabolism > Xenobiotics biodegradation and metabolism
